A KEGG organism pathway
Organism: Huiozyma naganishii (Eukaryotes > Fungi > Ascomycetes > Saccharomycetes)
Genes are placed on KEGG's reference pathway by orthology. The organism may not use every step.

## Genes
- KNAG0K01170 (KNAG_0K01170): hypothetical protein [K00006; EC 1.1.1.8]
- KNAG0K01706 (KNAG_0K01706): hypothetical protein [K00006; EC 1.1.1.8]
- KNAG0A01340 (KNAG_0A01340): hypothetical protein [K00026; EC 1.1.1.37]
- KNAG0A05930 (KNAG_0A05930): hypothetical protein [K00026; EC 1.1.1.37]
- KNAG0H00310 (KNAG_0H00310): hypothetical protein [K00026; EC 1.1.1.37]
- KNAG0D04410 (KNAG_0D04410): hypothetical protein [K00031; EC 1.1.1.42]
- KNAG0H01670 (KNAG_0H01670): hypothetical protein [K00031; EC 1.1.1.42]
- KNAG0I01320 (KNAG_0I01320): hypothetical protein [K00031; EC 1.1.1.42]
- KNAG0B00630 (KNAG_0B00630): hypothetical protein [K00232; EC 1.3.3.6]
- KNAG0A01810 (KNAG_0A01810): hypothetical protein [K00383; EC 1.8.1.7]
- KNAG0B03770 (KNAG_0B03770): hypothetical protein [K00624; EC 2.3.1.7]
- KNAG0F03710 (KNAG_0F03710): hypothetical protein [K00624; EC 2.3.1.7]
- KNAG0K01690 (KNAG_0K01690): hypothetical protein [K00624; EC 2.3.1.7]
- KNAG0M01300 (KNAG_0M01300): hypothetical protein [K01068; EC 3.1.2.2]
- KNAG0D03760 (KNAG_0D03760): hypothetical protein [K01440; EC 3.5.1.19]
- KNAG0A05680 (KNAG_0A05680): hypothetical protein [K01551; EC 7.3.2.7, 7.3.-.-]
- KNAG0D03110 (KNAG_0D03110): hypothetical protein [K01638; EC 2.3.3.9]
- KNAG0I02100 (KNAG_0I02100): hypothetical protein [K01638; EC 2.3.3.9]
- KNAG0D02450 (KNAG_0D02450): hypothetical protein [K01647; EC 2.3.3.1]
- KNAG0I01100 (KNAG_0I01100): hypothetical protein [K01647; EC 2.3.3.1]
- KNAG0A04240 (KNAG_0A04240): hypothetical protein [K01705; EC 4.2.1.36]
- KNAG0G03250 (KNAG_0G03250): hypothetical protein [K01897; EC 6.2.1.3]
- KNAG0J00560 (KNAG_0J00560): hypothetical protein [K01897; EC 6.2.1.3]
- KNAG0L00990 (KNAG_0L00990): hypothetical protein [K01897; EC 6.2.1.3]
- KNAG0A04000 (KNAG_0A04000): hypothetical protein [K03781; EC 1.11.1.6]
- KNAG0J02390 (KNAG_0J02390): hypothetical protein [K05863]
- KNAG0M02620 (KNAG_0M02620): hypothetical protein [K05863]
- KNAG0A03510 (KNAG_0A03510): hypothetical protein [K06030; EC 3.6.5.-]
- KNAG0E00110 (KNAG_0E00110): hypothetical protein [K06664; EC 2.3.2.27, 2.3.2.36]
- KNAG0D04980 (KNAG_0D04980): developmentally-regulated GTP-binding protein 1 [K06944; EC 3.6.5.-]
- KNAG0H02920 (KNAG_0H02920): hypothetical protein [K07342]
- KNAG0C06670 (KNAG_0C06670): hypothetical protein [K07513; EC 2.3.1.16]
- KNAG0J00980 (KNAG_0J00980): solute carrier family 27 (fatty acid transporter), member 1/4 [K08745; EC 6.2.1.-]
- KNAG0C03680 (KNAG_0C03680): hypothetical protein [K09481]
- KNAG0B00780 (KNAG_0B00780): hypothetical protein [K10689; EC 2.3.2.23]
- KNAG0B05970 (KNAG_0B05970): hypothetical protein [K10956]
- KNAG0C01660 (KNAG_0C01660): hypothetical protein [K10956]
- KNAG0G02860 (KNAG_0G02860): hypothetical protein [K12200]
- KNAG0H01580 (KNAG_0H01580): hypothetical protein [K12261; EC 4.1.2.63]
- KNAG0F01080 (KNAG_0F01080): hypothetical protein [K13237; EC 1.3.1.124]
- KNAG0F03070 (KNAG_0F03070): hypothetical protein [K13239; EC 5.3.3.8]
- KNAG0C05380 (KNAG_0C05380): hypothetical protein [K13336]
- KNAG0D04400 (KNAG_0D04400): peroxin-19 [K13337]
- KNAG0G00290 (KNAG_0G00290): hypothetical protein [K13338; EC 3.6.4.-]
- KNAG0K02600 (KNAG_0K02600): hypothetical protein [K13339; EC 3.6.4.-]
- KNAG0I00920 (KNAG_0I00920): peroxin-7 [K13341]
- KNAG0A04120 (KNAG_0A04120): hypothetical protein [K13342]
- KNAG0I00630 (KNAG_0I00630): hypothetical protein [K13343]
- KNAG0B02520 (KNAG_0B02520): peroxin-13 [K13344]
- KNAG0M02190 (KNAG_0M02190): peroxin-12 [K13345]
- KNAG0J01560 (KNAG_0J01560): hypothetical protein [K13346; EC 2.3.2.27]
- KNAG0K02650 (KNAG_0K02650): peroxin-11B [K13352]
- KNAG0A07830 (KNAG_0A07830): solute carrier family 25 (peroxisomal adenine nucleotide transporter), member 17 [K13354]
- KNAG0A06090 (KNAG_0A06090): hypothetical protein [K14454; EC 2.6.1.1]
- KNAG0A06960 (KNAG_0A06960): hypothetical protein [K14729; EC 4.2.1.-, 1.1.1.-]
- KNAG0A02980 (KNAG_0A02980): hypothetical protein [K15628; EC 7.6.2.4]
- KNAG0D04550 (KNAG_0D04550): hypothetical protein [K15628; EC 7.6.2.4]
- KNAG0H02320 (KNAG_0H02320): hypothetical protein [K17065; EC 3.6.5.5]
- KNAG0B02170 (KNAG_0B02170): receptor expression-enhancing protein 5/6 [K17279]
- KNAG0B00510 (KNAG_0B00510): hypothetical protein [K17775]
- KNAG0D01540 (KNAG_0D01540): hypothetical protein [K17969]
- KNAG0B01610 (KNAG_0B01610): hypothetical protein [K17970]
- KNAG0C01410 (KNAG_0C01410): hypothetical protein [K17970]
- KNAG0M00780 (KNAG_0M00780): hypothetical protein [K22133; EC 6.2.1.8]
- KNAG0E03210 (KNAG_0E03210): hypothetical protein [K22138]
- KNAG0E00620 (KNAG_0E00620): hypothetical protein [K22139]
- KNAG0K00600 (KNAG_0K00600): hypothetical protein [K22139]
- KNAG0L00530 (KNAG_0L00530): hypothetical protein [K22260]
- KNAG0M00960 (KNAG_0M00960): hypothetical protein [K22587; EC 5.3.3.21]
- KNAG0L02060 (KNAG_0L02060): peroxisomal membrane protein LPX1 [K28996; EC 3.1.1.-]
- KNAG0B04910 (KNAG_0B04910): hypothetical protein [K28998; EC 3.1.1.1]
- KNAG0G02920 (KNAG_0G02920): hypothetical protein [K28998; EC 3.1.1.1]
- KNAG0J02100 (KNAG_0J02100): hypothetical protein [K28998; EC 3.1.1.1]
- KNAG0C06410 (KNAG_0C06410): hypothetical protein [K29001; EC 1.8.5.1, 2.5.1.18]
- KNAG0F03100 (KNAG_0F03100): hypothetical protein [K29001; EC 1.8.5.1, 2.5.1.18]

This pathway is Peroxisome - yeast - Huiozyma naganishii.
KEGG pathway kng04149
Class: Cellular Processes > Transport and catabolism

Peroxisomes are dynamic organelles essential for fatty acid beta-oxidation and hydrogen peroxide detoxification. Biogenesis occurs via two co-existing pathways. In growth and division, pre-existing peroxisomes import PMPs post-translationally from the cytosol, mainly via the Pex19-Pex3 system (direct pathway). Matrix proteins are imported via PTS1 (receptor Pex5) or PTS2 (Pex7 with co-receptor). Receptors recycle via mono-ubiquitination and the AAA ATPases Pex1/Pex6. Peroxisome elongation and fission are driven by the Pex11 family proteins, Fis1, and Dnm1. In de novo biogenesis (when peroxisomes are absent), certain PMPs insert into the ER (via Sec61 or GET pathway), sort to pre-peroxisomal ER domains, and bud as pre-peroxisomal vesicles (ppVs). Distinct ppV populations fuse to form import-competent peroxisomes. The Pex30 family proteins help regulate ER shaping and ppV formation. Pex11 and Pex30 family proteins also mediate peroxisome-organelle membrane contact sites. The system is highly flexible, allowing rapid adaptation to metabolic needs.
